A KEGG organism pathway
Organism: Sphingomonas naphthae (Prokaryotes > Bacteria > Alphaproteobacteria > Sphingomonas)
The steps and any description are KEGG's general ones. This genome's genes are matched to them by orthology.

[Reaction sequence 1]
1) Benzoate => (1R,6S)-1,6-Dihydroxycyclohexa-2,4-diene-1-carboxylate. Benzoate + NADH + H+ + Oxygen <=> (1R,6S)-1,6-Dihydroxycyclohexa-2,4-diene-1-carboxylate + NAD+ (R05621, EC 1.14.12.10). Catalysed by benzoate/toluate 1,2-dioxygenase subunit alpha: PQ455_02550, PQ455_03745; benzoate/toluate 1,2-dioxygenase subunit beta: benB (PQ455_02555), PQ455_03740; benzoate/toluate 1,2-dioxygenase reductase component: benC (PQ455_02560).
2) (1R,6S)-1,6-Dihydroxycyclohexa-2,4-diene-1-carboxylate => Catechol. (1R,6S)-1,6-Dihydroxycyclohexa-2,4-diene-1-carboxylate + NAD+ <=> Catechol + NADH + CO2 + H+ (R00813, EC 1.3.1.25). Catalysed by dihydroxycyclohexadiene carboxylate dehydrogenase: benD (PQ455_02565).
3) New starting compound: Toluate => cis-1,2-Dihydroxy-4-methylcyclohexa-3,5-diene-1-carboxylate. Toluate + Oxygen + NADH + H+ <=> cis-1,2-Dihydroxy-4-methylcyclohexa-3,5-diene-1-carboxylate + NAD+ (R05290, EC 1.14.12.-). Catalysed by benzoate/toluate 1,2-dioxygenase subunit alpha: PQ455_02550, PQ455_03745; benzoate/toluate 1,2-dioxygenase subunit beta: benB, PQ455_03740; benzoate/toluate 1,2-dioxygenase reductase component: benC.
4) cis-1,2-Dihydroxy-4-methylcyclohexa-3,5-diene-1-carboxylate => 4-Methylcatechol. cis-1,2-Dihydroxy-4-methylcyclohexa-3,5-diene-1-carboxylate + NAD+ <=> 4-Methylcatechol + CO2 + NADH + H+ (R05292, EC 1.3.1.67). Catalysed by dihydroxycyclohexadiene carboxylate dehydrogenase: benD.
5) New starting compound: o-Toluate => 1,2-Dihydroxy-6-methylcyclohexa-3,5-dienecarboxylate. o-Toluate + Oxygen + NADH + H+ <=> 1,2-Dihydroxy-6-methylcyclohexa-3,5-dienecarboxylate + NAD+ (R05428, EC 1.14.12.-). Catalysed by benzoate/toluate 1,2-dioxygenase subunit alpha: PQ455_02550, PQ455_03745; benzoate/toluate 1,2-dioxygenase subunit beta: benB, PQ455_03740; benzoate/toluate 1,2-dioxygenase reductase component: benC.
6) 1,2-Dihydroxy-6-methylcyclohexa-3,5-dienecarboxylate => 2,3-Dihydroxytoluene. 1,2-Dihydroxy-6-methylcyclohexa-3,5-dienecarboxylate + NAD+ <=> 2,3-Dihydroxytoluene + NADH + CO2 + H+ (R05314, EC 1.3.1.68). Catalysed by dihydroxycyclohexadiene carboxylate dehydrogenase: benD.
7) New starting compound: m-Methylbenzoate => 1,6-Dihydroxy-5-methylcyclohexa-2,4-dienecarboxylate. m-Methylbenzoate + NADH + Oxygen + H+ <=> 1,6-Dihydroxy-5-methylcyclohexa-2,4-dienecarboxylate + NAD+ (R05665, EC 1.14.12.-). Catalysed by benzoate/toluate 1,2-dioxygenase subunit alpha: PQ455_02550, PQ455_03745; benzoate/toluate 1,2-dioxygenase subunit beta: benB, PQ455_03740; benzoate/toluate 1,2-dioxygenase reductase component: benC.
8) 1,6-Dihydroxy-5-methylcyclohexa-2,4-dienecarboxylate => 2,3-Dihydroxytoluene. 1,6-Dihydroxy-5-methylcyclohexa-2,4-dienecarboxylate + NAD+ <=> 2,3-Dihydroxytoluene + CO2 + NADH + H+ (R05309, EC 1.3.1.-). Catalysed by dihydroxycyclohexadiene carboxylate dehydrogenase: benD.

[Further reactions]
  4-Methylbenzyl alcohol => p-Tolualdehyde. 4-Methylbenzyl alcohol + NAD+ <=> p-Tolualdehyde + NADH + H+ (R05282, EC 1.1.1.90). Catalysed by aryl-alcohol dehydrogenase: PQ455_00625.
  2-Methylbenzyl alcohol => 2-Methylbenzaldehyde. 2-Methylbenzyl alcohol + NAD+ <=> 2-Methylbenzaldehyde + NADH + H+ (R05348, EC 1.1.1.90). Catalysed by aryl-alcohol dehydrogenase: PQ455_00625.
  3-Methylbenzyl alcohol => 3-Methylbenzaldehyde. 3-Methylbenzyl alcohol + NAD+ <=> 3-Methylbenzaldehyde + NADH + H+ (R05347, EC 1.1.1.90). Catalysed by aryl-alcohol dehydrogenase: PQ455_00625.
  p-Cumate => cis-2,3-Dihydroxy-2,3-dihydro-p-cumate. p-Cumate + Oxygen + NADH + H+ <=> cis-2,3-Dihydroxy-2,3-dihydro-p-cumate + NAD+ (R05247, EC 1.14.12.25). Catalysed by p-cumate 2,3-dioxygenase subunit alpha: PQ455_10995; p-cumate 2,3-dioxygenase subunit beta: PQ455_10990.
  cis-2,3-Dihydroxy-2,3-dihydro-p-cumate => 2,3-Dihydroxy-p-cumate. cis-2,3-Dihydroxy-2,3-dihydro-p-cumate + NAD+ <=> 2,3-Dihydroxy-p-cumate + NADH + H+ (R05240, EC 1.3.1.58). Catalysed by 2,3-dihydroxy-2,3-dihydro-p-cumate dehydrogenase: PQ455_10980.
  2,3-Dihydroxy-p-cumate => 2-Hydroxy-3-carboxy-6-oxo-7-methylocta-2,4-dienoate. 2,3-Dihydroxy-p-cumate + Oxygen <=> 2-Hydroxy-3-carboxy-6-oxo-7-methylocta-2,4-dienoate (R05248, EC 1.13.11.-). Catalysed by 2,3-dihydroxy-p-cumate/2,3-dihydroxybenzoate 3,4-dioxygenase: PQ455_10985.
  2-Hydroxy-2,4-pentadienoate => 4-Hydroxy-2-oxopentanoate. 2-Hydroxy-2,4-pentadienoate + H2O <=> 4-Hydroxy-2-oxopentanoate (R02601, EC 4.2.1.80). Catalysed by 2-keto-4-pentenoate hydratase: PQ455_05820, PQ455_11165.
  4-Hydroxy-2-oxopentanoate => Pyruvate + Acetaldehyde. Acetaldehyde + Pyruvate <=> 4-Hydroxy-2-oxopentanoate (R00750, EC 4.1.3.39). Catalysed by 4-hydroxy 2-oxovalerate aldolase: dmpG (PQ455_11155).
  Acetaldehyde <=> Acetyl-CoA. Acetaldehyde + CoA + NAD+ <=> Acetyl-CoA + NADH + H+ (R00228, EC 1.2.1.10). Catalysed by acetaldehyde dehydrogenase: PQ455_11160.
  2-Hydroxy-5-methyl-cis,cis-muconate <=> 2-Oxo-5-methyl-cis-muconate (R05389, EC 5.3.2.6). Catalysed by 4-oxalocrotonate tautomerase: PQ455_02160.
  Toluate => cis-1,2-Dihydroxy-4-methylcyclohexa-3,5-diene-1-carboxylate. Toluate + Oxygen + NADPH + H+ <=> cis-1,2-Dihydroxy-4-methylcyclohexa-3,5-diene-1-carboxylate + NADP+ (R05291, EC 1.14.12.-). Catalysed by benzoate/toluate 1,2-dioxygenase subunit alpha: PQ455_02550, PQ455_03745; benzoate/toluate 1,2-dioxygenase subunit beta: benB, PQ455_03740; benzoate/toluate 1,2-dioxygenase reductase component: benC.
  cis-1,2-Dihydroxy-4-methylcyclohexa-3,5-diene-1-carboxylate => 4-Methylcatechol. cis-1,2-Dihydroxy-4-methylcyclohexa-3,5-diene-1-carboxylate + NADP+ <=> 4-Methylcatechol + CO2 + NADPH + H+ (R05293, EC 1.3.1.67). Catalysed by dihydroxycyclohexadiene carboxylate dehydrogenase: benD.

This pathway is Xylene degradation - Sphingomonas naphthae.
KEGG pathway snap00622
Class: Metabolism > Xenobiotics biodegradation and metabolism

[Modules complete in this genome]
  Benzoate degradation, benzoate => catechol / methylbenzoate => methylcatechol (M00551)
